MapMan bin: External stimuli response > symbiont > symbiosis signalling pathway > transcription factor (ERN1)
Species: Phyllostachys edulis
Database: MapMan bin assignment (PLAZA 5.0)
Identifier: 26.10.1.7
Parent bin: External stimuli response > symbiont > symbiosis signalling pathway

Genes assigned to this bin (6):
PH02Gene01201, PH02Gene07212, PH02Gene17885, PH02Gene37703, PH02Gene41559, PH02Gene44852
